Valine, leucine and isoleucine biosynthesis - Marinobacterium iners
KEGG pathway mgeo00290
Organism: Marinobacterium iners (Prokaryotes > Bacteria > other Gammaproteobacteria > Marinobacterium)
Genes are placed on KEGG's reference pathway by orthology. The organism may not use every step.
Class: Metabolism > Amino acid metabolism

[Valine/isoleucine biosynthesis, pyruvate => valine / 2-oxobutanoate => isoleucine (module M00019, complete in this genome)]
(1) Pyruvate => (S)-2-Acetolactate. (S)-2-Acetolactate + CO2 <=> 2 Pyruvate (R00226, EC 2.2.1.6). Catalysed by acetolactate synthase I/II/III large subunit: ilvB (CFI10_01590), CFI10_02330, CFI10_17470; acetolactate synthase I/III small subunit: CFI10_01595.
(2) (S)-2-Acetolactate <=> 3-Hydroxy-3-methyl-2-oxobutanoic acid (R05071, EC 1.1.1.86). Catalysed by ketol-acid reductoisomerase: CFI10_01635.
(3) 3-Hydroxy-3-methyl-2-oxobutanoic acid <=> (R)-2,3-Dihydroxy-3-methylbutanoate. (R)-2,3-Dihydroxy-3-methylbutanoate + NADP+ <=> 3-Hydroxy-3-methyl-2-oxobutanoic acid + NADPH + H+ (R04440, EC 1.1.1.86). Catalysed by ketol-acid reductoisomerase: CFI10_01635.
Alternative to steps 2-3: (S)-2-Acetolactate => (R)-2,3-Dihydroxy-3-methylbutanoate. (R)-2,3-Dihydroxy-3-methylbutanoate + NADP+ <=> (S)-2-Acetolactate + NADPH + H+ (R04439, EC 1.1.1.86). Catalysed by ketol-acid reductoisomerase: CFI10_01635.
(4) (R)-2,3-Dihydroxy-3-methylbutanoate => 3-Methyl-2-oxobutanoic acid. (R)-2,3-Dihydroxy-3-methylbutanoate <=> 3-Methyl-2-oxobutanoic acid + H2O (R04441, EC 4.2.1.9). Catalysed by dihydroxy-acid dehydratase: CFI10_18250.
(5) 3-Methyl-2-oxobutanoic acid => L-Valine. L-Valine + 2-Oxoglutarate <=> 3-Methyl-2-oxobutanoic acid + L-Glutamate (R01214, EC 2.6.1.42). Catalysed by branched-chain amino acid aminotransferase: CFI10_18180.
(6) New starting compound: 2-Oxobutanoate => (S)-2-Aceto-2-hydroxybutanoate. Pyruvate + 2-Oxobutanoate <=> (S)-2-Aceto-2-hydroxybutanoate + CO2 (R08648, EC 2.2.1.6). Catalysed by acetolactate synthase I/II/III large subunit: ilvB, CFI10_02330, CFI10_17470; acetolactate synthase I/III small subunit: CFI10_01595.
(7) (S)-2-Aceto-2-hydroxybutanoate <=> (R)-3-Hydroxy-3-methyl-2-oxopentanoate (R05069, EC 1.1.1.86). Catalysed by ketol-acid reductoisomerase: CFI10_01635.
(8) (R)-3-Hydroxy-3-methyl-2-oxopentanoate <=> (R)-2,3-Dihydroxy-3-methylpentanoate. (R)-2,3-Dihydroxy-3-methylpentanoate + NADP+ <=> (R)-3-Hydroxy-3-methyl-2-oxopentanoate + NADPH + H+ (R05068, EC 1.1.1.86). Catalysed by ketol-acid reductoisomerase: CFI10_01635.
(9) (R)-2,3-Dihydroxy-3-methylpentanoate => (S)-3-Methyl-2-oxopentanoic acid. (R)-2,3-Dihydroxy-3-methylpentanoate <=> (S)-3-Methyl-2-oxopentanoic acid + H2O (R05070, EC 4.2.1.9). Catalysed by dihydroxy-acid dehydratase: CFI10_18250.
(10) (S)-3-Methyl-2-oxopentanoic acid => L-Isoleucine. L-Isoleucine + 2-Oxoglutarate <=> (S)-3-Methyl-2-oxopentanoic acid + L-Glutamate (R02199, EC 2.6.1.42). Catalysed by branched-chain amino acid aminotransferase: CFI10_18180.

[Leucine biosynthesis, 2-oxoisovalerate => 2-oxoisocaproate (module M00432, complete in this genome)]
(1) 3-Methyl-2-oxobutanoic acid + Acetyl-CoA => alpha-Isopropylmalate. alpha-Isopropylmalate + CoA <=> Acetyl-CoA + 3-Methyl-2-oxobutanoic acid + H2O (R01213, EC 2.3.3.13). Catalysed by 2-isopropylmalate synthase: leuA (CFI10_08040), CFI10_16150.
(2) alpha-Isopropylmalate <=> (2R,3S)-3-Isopropylmalate. alpha-Isopropylmalate <=> 2-Isopropylmaleate + H2O (R03968, EC 4.2.1.33). Catalysed by 3-isopropylmalate/(R)-2-methylmalate dehydratase large subunit: leuC (CFI10_10410); 3-isopropylmalate/(R)-2-methylmalate dehydratase small subunit: leuD (CFI10_10405). Then: (2R,3S)-3-Isopropylmalate <=> 2-Isopropylmaleate + H2O (R04001, EC 4.2.1.33). Catalysed by 3-isopropylmalate/(R)-2-methylmalate dehydratase large subunit: leuC; 3-isopropylmalate/(R)-2-methylmalate dehydratase small subunit: leuD.
(3) (2R,3S)-3-Isopropylmalate => 4-Methyl-2-oxopentanoate. (2R,3S)-3-Isopropylmalate + NAD+ <=> (2S)-2-Isopropyl-3-oxosuccinate + NADH + H+ (R04426, EC 1.1.1.85). Catalysed by 3-isopropylmalate dehydrogenase: leuB (CFI10_10400). Then: 4-Methyl-2-oxopentanoate + CO2 <=> (2S)-2-Isopropyl-3-oxosuccinate (R01652). Non-enzymatic.

[Isoleucine biosynthesis, pyruvate => 2-oxobutanoate (module M00535, partly present)]
(1) Pyruvate => (R)-2-Methylmalate. Reaction R07399. No gene is listed for this step.
(2) (R)-2-Methylmalate => 2-Methylmaleate. (R)-2-Methylmalate <=> 2-Methylmaleate + H2O (R03896, EC 4.2.1.35). Catalysed by 3-isopropylmalate/(R)-2-methylmalate dehydratase large subunit: leuC; 3-isopropylmalate/(R)-2-methylmalate dehydratase small subunit: leuD.
(3) 2-Methylmaleate => D-erythro-3-Methylmalate. 2-Methylmaleate + H2O <=> D-erythro-3-Methylmalate (R03898, EC 4.2.1.35). Catalysed by 3-isopropylmalate/(R)-2-methylmalate dehydratase large subunit: leuC; 3-isopropylmalate/(R)-2-methylmalate dehydratase small subunit: leuD.
(4) D-erythro-3-Methylmalate => 2-Oxobutanoate. 2-Oxobutanoate + CO2 + NADH + H+ <=> D-erythro-3-Methylmalate + NAD+ (R00994, EC 1.1.1.85). Catalysed by 3-isopropylmalate dehydrogenase: leuB.

[Further reactions]
L-Threonine => 2-Oxobutanoate. L-Threonine <=> 2-Oxobutanoate + Ammonia (R00996, EC 4.3.1.19). Catalysed by threonine dehydratase: ilvA (CFI10_00845).
3-Methyl-2-oxobutanoic acid <=> L-Valine. L-Valine + Pyruvate <=> 3-Methyl-2-oxobutanoic acid + L-Alanine (R01215, EC 2.6.1.66). Catalysed by alanine-synthesizing transaminase: CFI10_12040.
3-Methyl-2-oxobutanoic acid => L-Valine. L-Valine + H2O + NAD+ <=> 3-Methyl-2-oxobutanoic acid + Ammonia + NADH + H+ (R01434, EC 1.4.1.9). Catalysed by leucine dehydrogenase: CFI10_05295.
(S)-3-Methyl-2-oxopentanoic acid => L-Isoleucine. L-Isoleucine + NAD+ + H2O <=> (S)-3-Methyl-2-oxopentanoic acid + Ammonia + NADH + H+ (R02196, EC 1.4.1.9). Catalysed by leucine dehydrogenase: CFI10_05295.
L-Leucine <=> 4-Methyl-2-oxopentanoate. L-Leucine + H2O + NAD+ <=> 4-Methyl-2-oxopentanoate + Ammonia + NADH + H+ (R01088, EC 1.4.1.9). Catalysed by leucine dehydrogenase: CFI10_05295.
L-Leucine <=> 4-Methyl-2-oxopentanoate. L-Leucine + 2-Oxoglutarate <=> 4-Methyl-2-oxopentanoate + L-Glutamate (R01090, EC 2.6.1.42). Catalysed by branched-chain amino acid aminotransferase: CFI10_18180.

[Modules complete in this genome]
Valine/isoleucine biosynthesis, pyruvate => valine / 2-oxobutanoate => isoleucine (M00019)
Isoleucine biosynthesis, threonine => 2-oxobutanoate => isoleucine (M00570)
Leucine biosynthesis, 2-oxoisovalerate => 2-oxoisocaproate (M00432)
